# Glycolysis / Gluconeogenesis - Helicobacter cinaedi PAGU611
KEGG pathway hcp00010
Organism: Helicobacter cinaedi PAGU611 (Prokaryotes > Bacteria > Campylobacterota > Helicobacter)
Projected from a reference pathway through KEGG orthologs, so not all of it need apply to this organism.
Class: Metabolism > Carbohydrate metabolism

Glycolysis is the process of converting glucose into pyruvate and generating small amounts of ATP (energy) and NADH (reducing power). It is a central pathway that produces important precursor metabolites: six-carbon compounds of glucose-6P and fructose-6P and three-carbon compounds of glycerone-P, glyceraldehyde-3P, glycerate-3P, phosphoenolpyruvate, and pyruvate. Acetyl-CoA, another important precursor metabolite, is produced by oxidative decarboxylation of pyruvate. When the enzyme genes of this pathway are examined in completely sequenced genomes, the reaction steps of three-carbon compounds from glycerone-P to pyruvate form a conserved core module, which is found in almost all organisms and which sometimes contains operon structures in bacterial genomes. Gluconeogenesis is a synthesis pathway of glucose from noncarbohydrate precursors. It is essentially a reversal of glycolysis with minor variations of alternative paths.

Gluconeogenesis, oxaloacetate => fructose-6P (module M00003, partly present):
(1) Oxaloacetate => Phosphoenolpyruvate. Reaction R00431 or R00726 or R00341. No gene is listed for this step.
(2) Phosphoenolpyruvate <=> 2-Phospho-D-glycerate. 2-Phospho-D-glycerate <=> Phosphoenolpyruvate + H2O (R00658, EC 4.2.1.11). Catalysed by enolase 1/2/3: eno (HCN_0254).
(3) 2-Phospho-D-glycerate <=> 3-Phospho-D-glycerate (R01518, EC 5.4.2.12). Catalysed by 2,3-bisphosphoglycerate-independent phosphoglycerate mutase: pgm (HCN_0038).
(4) 3-Phospho-D-glycerate <=> 3-Phospho-D-glyceroyl phosphate. ATP + 3-Phospho-D-glycerate <=> ADP + 3-Phospho-D-glyceroyl phosphate (R01512, EC 2.7.2.3). Catalysed by phosphoglycerate kinase: pgk (HCN_0529).
(5) 3-Phospho-D-glyceroyl phosphate <=> D-Glyceraldehyde 3-phosphate. D-Glyceraldehyde 3-phosphate + Orthophosphate + NAD+ <=> 3-Phospho-D-glyceroyl phosphate + NADH + H+ (R01061, EC 1.2.1.12). Catalysed by glyceraldehyde 3-phosphate dehydrogenase (phosphorylating): HCN_1502, gap_1 (HCN_0004).
(6) D-Glyceraldehyde 3-phosphate <=> Glycerone phosphate (R01015, EC 5.3.1.1). Catalysed by triosephosphate isomerase (TIM): tpiA (HCN_1901).
(7) Glycerone phosphate + D-Glyceraldehyde 3-phosphate <=> D-Fructose 1,6-bisphosphate. D-Fructose 1,6-bisphosphate <=> Glycerone phosphate + D-Glyceraldehyde 3-phosphate (R01068, EC 4.1.2.13). Catalysed by fructose-bisphosphate aldolase, class II: fba (HCN_1226).
(8) D-Fructose 1,6-bisphosphate => D-Fructose 6-phosphate. D-Fructose 1,6-bisphosphate + H2O <=> D-Fructose 6-phosphate + Orthophosphate (R00762, EC 3.1.3.11). Catalysed by fructose-1,6-bisphosphatase I: fbp (HCN_0423).

Further reactions:
* alpha-D-Glucose 6-phosphate <=> D-Fructose 6-phosphate (R13199, EC 5.3.1.9). Catalysed by glucose-6-phosphate isomerase: pgi (HCN_1501).
* Pyruvate <=> Acetyl-CoA. 2 Reduced ferredoxin + Acetyl-CoA + CO2 + 2 H+ <=> 2 Oxidized ferredoxin + Pyruvate + CoA (R01196, EC 1.2.7.1, 1.2.7.11). Catalysed by pyruvate ferredoxin oxidoreductase alpha subunit: porA (HCN_0380); pyruvate ferredoxin oxidoreductase beta subunit: porB (HCN_0381); pyruvate ferredoxin oxidoreductase delta subunit: porD (HCN_0379); pyruvate ferredoxin oxidoreductase gamma subunit: porG (HCN_0378); 2-oxoglutarate/2-oxoacid ferredoxin oxidoreductase subunit alpha: oorA (HCN_1586); 2-oxoglutarate/2-oxoacid ferredoxin oxidoreductase subunit beta: oorB (HCN_1587).
* alpha-D-Glucose 6-phosphate <=> beta-D-Glucose 6-phosphate (R02739, EC 5.3.1.9). Catalysed by glucose-6-phosphate isomerase: pgi.
* alpha-D-Glucose 6-phosphate <=> beta-D-Fructose 6-phosphate (R02740, EC 5.3.1.9). Catalysed by glucose-6-phosphate isomerase: pgi.
* Pyruvate <=> Phosphoenolpyruvate. ATP + Pyruvate + H2O <=> AMP + Phosphoenolpyruvate + Orthophosphate (R00199, EC 2.7.9.2). Catalysed by pyruvate, water dikinase: ppsA (HCN_0925).
* Ethanol <=> Acetaldehyde. Ethanol + NADP+ <=> Acetaldehyde + NADPH + H+ (R00746, EC 1.1.1.2). Catalysed by alcohol dehydrogenase (NADP+): HCN_0033.
* D-Glucose 1-phosphate <=> alpha-D-Glucose 6-phosphate (R00959, EC 5.4.2.2). Catalysed by phosphomannomutase / phosphoglucomutase: glmM_1 (HCN_0313).

Modules complete in this genome:
* Pyruvate oxidation, pyruvate => acetyl-CoA (M00307)
